Oxidative phosphorylation in Thamnidium elegans

Class: Energy metabolism. Proteins placed by automatic annotation (unreviewed entries).

Other members. Genes: INT48_005466 (A0A8H7SI09), INT48_009249 (A0A8H7SRA1), INT48_006736 (A0A8H7W1A3)
